Clusters of the STRING functional association network
Organism: Halogeometricum borinquense DSM 11551
Each line gives the genes, then the name.

tbp, ADQ65792.1, ADQ66537.1, rpoK, rpoN, rpoD, ADQ66902.1, ADQ66903.1, tbp-2, rad25, tfb-3, ADQ67418.1, ADQ67448.1, tfe, rpoL, tfb-7, rpoP, rpoH -> Transcription, DNA-templated, and Helicase superfamily 1/2, ATP-binding domain, DinG/Rad3-type
tbp, ADQ66537.1, rpoK, rpoN, rpoD, ADQ66903.1, tbp-2, tfb-3, ADQ67418.1, tfe, rpoL, rpoP, rpoH -> Transcription, DNA-templated
rpoK, rpoN, rpoD, rpoL, rpoH -> RNA polymerase, RBP11-like subunit, and RNA polymerase
ADQ65723.1, glpK, ADQ66073.1, ADQ66114.1, pan, ADQ66410.1, ADQ66504.1, psmA, psmB, glpK-2, ADQ67499.1, ADQ67758.1, psmA-2, pan-2, ADQ68250.1, ADQ68269.1 -> Mixed, incl. Proteasome, and Glycerol kinase
glpK, ADQ66114.1, pan, ADQ66504.1, psmA, psmB, glpK-2, ADQ67758.1, psmA-2, pan-2, ADQ68269.1 -> Proteasome, and Glycerol kinase
pan, psmA, psmB, psmA-2, pan-2 -> Proteasome
ADQ65614.1, priL, pcn, mutS2, ADQ65657.1, rfc, ADQ65685.1, radA, ADQ65757.1, polC, uvrB, ADQ65822.1, polB, ADQ65836.1, uvrC, ligA, mutL, mutS, rnhB, ADQ66412.1, radB, rfcL, priS, ADQ66742.1, ADQ66884.1, ADQ66924.1, fen, ADQ67045.1, lig, ADQ67443.1, dbh, ADQ67920.1, mutS-2, mutL-2, ADQ68233.1, ADQ68321.1, ADQ68343.1 -> DNA replication, and Mismatch repair
ADQ65614.1, priL, pcn, ADQ65657.1, rfc, ADQ65685.1, radA, ADQ65757.1, polC, ADQ65822.1, polB, ADQ65836.1, rnhB, ADQ66412.1, radB, rfcL, priS, ADQ66742.1, ADQ66924.1, fen, ADQ67045.1, dbh, ADQ67920.1, ADQ68233.1 -> DNA replication, and DNA recombination and repair protein Rad51-like, C-terminal
ADQ65614.1, priL, pcn, ADQ65657.1, rfc, ADQ65685.1, radA, polC, ADQ65822.1, polB, ADQ65836.1, rnhB, rfcL, priS, ADQ66924.1, fen, dbh, ADQ67920.1, ADQ68233.1 -> DNA replication, and CDC6, C terminal
ADQ65614.1, priL, pcn, rfc, ADQ65685.1, rnhB, rfcL, priS, ADQ66924.1, fen, dbh, ADQ67920.1 -> DNA replication
priL, pcn, ADQ65685.1, priS, fen, ADQ67920.1 -> DNA replication
mutS2, uvrB, uvrC, ligA, mutL, mutS, ADQ66884.1, lig, ADQ67443.1, mutS-2, mutL-2, ADQ68321.1, ADQ68343.1 -> Mismatch repair, and SOS response
uvrB, uvrC, ADQ66884.1, ADQ68321.1, ADQ68343.1 -> SOS response, and DNA helicase, UvrD/REP type
mutS2, mutL, mutS, ADQ67443.1, mutS-2, mutL-2 -> Mismatch repair
pelA, ADQ66974.1, ADQ66975.1, ADQ66976.1, ADQ66977.1, ADQ66978.1 -> Mixed, incl. Protein of unknown function DUF4013, and eRF1 domain 2
ADQ67420.1, nac, ADQ67422.1, ADQ67424.1, ADQ67425.1 -> Mixed, incl. Methyltransferase complex, and Methyltransferase domain
ADQ65832.1, ADQ66101.1, ADQ66103.1, spt4, ADQ66105.1, ADQ67118.1 -> Mixed, incl. EKC/KEOPS complex, and RNA polymerase subunit RPABC4/transcription elongation factor Spt4
ADQ65819.1, ADQ65820.1, ADQ65821.1, ADQ65823.1, ADQ65861.1, ADQ65992.1, ADQ66161.1, cofC, ADQ66241.1, cetZ, ADQ66319.1, ADQ66446.1, ADQ66484.1, ADQ66485.1, ADQ66495.1, ADQ66496.1, ADQ66516.1, ADQ66567.1, ADQ66699.1, ADQ66700.1, ADQ66701.1, ADQ66952.1, ADQ67093.1, ADQ67106.1, ADQ67217.1, ADQ67268.1, ADQ67479.1, ADQ67674.1, ADQ67677.1, ADQ67678.1, ADQ67760.1, ADQ67832.1, ADQ67856.1, ADQ67869.1, ADQ67961.1, ADQ68344.1, ADQ68356.1, ADQ68407.1, ADQ68422.1, ADQ68423.1, ADQ68425.1, ADQ68432.1, ADQ68501.1 -> Mostly uncharacterized, incl. Endopeptidase activity, and PRC-barrel domain
ADQ65819.1, ADQ65820.1, ADQ65821.1, ADQ65823.1, ADQ65861.1, ADQ65992.1, ADQ66161.1, ADQ66319.1, ADQ66446.1, ADQ66484.1, ADQ66485.1, ADQ66516.1, ADQ66567.1, ADQ66699.1, ADQ66700.1, ADQ66701.1, ADQ66952.1, ADQ67093.1, ADQ67106.1, ADQ67217.1, ADQ67268.1, ADQ67479.1, ADQ67674.1, ADQ67677.1, ADQ67678.1, ADQ67760.1, ADQ67832.1, ADQ67856.1, ADQ67869.1, ADQ67961.1, ADQ68344.1, ADQ68356.1, ADQ68407.1, ADQ68422.1, ADQ68423.1, ADQ68425.1, ADQ68432.1, ADQ68501.1 -> Mostly uncharacterized, incl. Endopeptidase activity, and PRC-barrel domain
ADQ65819.1, ADQ65820.1, ADQ65821.1, ADQ65823.1, ADQ66161.1, ADQ66446.1, ADQ66484.1, ADQ66485.1, ADQ66516.1, ADQ66567.1, ADQ66699.1, ADQ66700.1, ADQ66701.1, ADQ66952.1, ADQ67093.1, ADQ67106.1, ADQ67217.1, ADQ67268.1, ADQ67674.1, ADQ67760.1, ADQ67832.1, ADQ67856.1, ADQ67869.1, ADQ67961.1, ADQ68344.1, ADQ68356.1, ADQ68407.1, ADQ68422.1, ADQ68423.1, ADQ68425.1, ADQ68432.1, ADQ68501.1 -> Mostly uncharacterized, incl. Peptidase S26, and PRC-barrel domain
ADQ65819.1, ADQ65820.1, ADQ65821.1, ADQ66446.1, ADQ66516.1, ADQ66699.1, ADQ66700.1, ADQ66701.1, ADQ67106.1, ADQ67217.1, ADQ67832.1, ADQ67961.1, ADQ68356.1, ADQ68501.1 -> Mostly uncharacterized, incl. Crp-type HTH domain, and Protein of unknown function (DUF555)
ADQ65819.1, ADQ65820.1, ADQ65821.1, ADQ66446.1, ADQ66516.1, ADQ67106.1, ADQ68501.1 -> Mixed, incl. Protein of unknown function (DUF555), and GTP binding domain
ADQ65823.1, ADQ66161.1, ADQ66484.1, ADQ66485.1, ADQ66567.1, ADQ67093.1, ADQ67674.1, ADQ67856.1, ADQ68344.1, ADQ68422.1, ADQ68423.1 -> Mixed, incl. Peptidase S26, and PRC-barrel domain
ADQ65823.1, ADQ66567.1, ADQ67093.1, ADQ67856.1, ADQ68344.1 -> Peptidase S26, and PRC-barrel domain
tgtA, ADQ66207.1, ADQ66225.1, ADQ66450.1, ADQ67463.1, ADQ67464.1, ADQ67465.1, ADQ67466.1, ADQ67468.1, ADQ67494.1, ADQ67495.1, ADQ67634.1, ADQ67855.1, ADQ67899.1, ADQ67901.1, tiaS, ADQ68374.1, ADQ68411.1, ADQ68412.1 -> Mixed, incl. tRNA wobble base modification, and Helix-turn-helix XRE-family like proteins
tgtA, ADQ66207.1, ADQ66225.1, ADQ67494.1, ADQ67495.1, ADQ67634.1, ADQ67855.1, ADQ67901.1, tiaS, ADQ68374.1 -> Mixed, incl. tRNA wobble base modification, and Helix-turn-helix XRE-family like proteins
ADQ66207.1, ADQ66225.1, ADQ67901.1, tiaS, ADQ68374.1 -> tRNA wobble base modification, and L-serine biosynthetic process
ADQ66450.1, ADQ67468.1, ADQ67899.1, ADQ68411.1, ADQ68412.1 -> Protein of unknown function DUF373, and DEAD/H associated
ADQ67996.1, ADQ67997.1, ADQ67999.1, ADQ68000.1, ADQ68001.1, ADQ68002.1 -> Mixed, incl. TRAM domain, and Winged helix-turn-helix DNA-binding
atpD, atpB, atpA, atpF, atpC, atpE, ADQ68401.1, ADQ68402.1 -> Proton-transporting two-sector ATPase complex
ADQ65705.1, ADQ65706.1, ADQ65707.1, ADQ65721.1, ADQ65722.1, ADQ65724.1, ADQ65769.1, ADQ65913.1, ADQ65914.1, endA, ADQ66079.1, panB, ADQ67913.1, ADQ68096.1, ADQ68097.1, ADQ68346.1, ADQ68347.1, ADQ68348.1 -> Mixed, incl. Coenzyme A biosynthetic process, and RNA phosphodiester bond hydrolysis
ADQ65705.1, ADQ65706.1, ADQ65707.1, ADQ65769.1, ADQ66079.1, panB, ADQ67913.1, ADQ68096.1, ADQ68097.1, ADQ68346.1, ADQ68347.1, ADQ68348.1 -> Mixed, incl. Coenzyme A biosynthetic process, and RNA binding
ADQ65769.1, ADQ66079.1, panB, ADQ68096.1, ADQ68097.1 -> Coenzyme A biosynthetic process
ADQ65721.1, ADQ65722.1, ADQ65724.1, ADQ65913.1, ADQ65914.1, endA -> Mixed, incl. Endonuclease NucS, and RNA ligase activity
